RNA biosynthesis > transcriptional regulation > Homeobox  transcription factor superfamily > transcription factor (PINTOX)
Salvia bowleyana, MapMan bin assignment (PLAZA 5.0)

Identifier: 15.5.3.10
Parent bin: RNA biosynthesis > transcriptional regulation > Homeobox  transcription factor superfamily

Genes assigned to this bin (1):
- SalBow1G5089
